Galactose metabolism in Vibrio celticus

Class: Carbohydrate metabolism. Proteins placed by automatic annotation (unreviewed entries).

Member: galactokinase (EC 2.7.1.6). Genes: galK_1 (VCE7224_04137, A0A1C3JJJ9), galK_2 (VCE7224_04507, A0A1C3JKR4)
  alpha-D-galactose + ATP = alpha-D-galactose 1-phosphate + ADP + H(+) [RHEA:13553]
Member: UDP-glucose--hexose-1-phosphate uridylyltransferase (EC 2.7.7.12). Genes: galT (VCE7224_04136, A0A1C3JJU1)
  alpha-D-galactose 1-phosphate + UDP-alpha-D-glucose = alpha-D-glucose 1-phosphate + UDP-alpha-D-galactose [RHEA:13989]
Member: UDP-glucose 4-epimerase (EC 5.1.3.2). Genes: galE_1 (VCE7224_00295, A0A1C3J8V6), galE_2 (VCE7224_03459, A0A1C3JHV5), galE_3 (VCE7224_04135, A0A1C3JK49)
  UDP-alpha-D-glucose = UDP-alpha-D-galactose [RHEA:22168]
